Arginine and proline metabolism in Ferroglobus placidus DSM 10642
Subsystem of KBase model GCF_000025505.1, a genome-scale metabolic model of Ferroglobus placidus DSM 10642. It holds 14 reactions and 11 genes.
The model file names no subsystems; reactions are grouped by the subsystem or pathway that their identifiers have in BiGG, VMH, KEGG or MetaCyc, so a group may be only a fragment of its pathway.

- L-Glutamate5-semialdehyde -> H2O + H+ + 1-Pyrroline-5-carboxylate in the cytosol. L-glutamate 5-semialdehyde dehydratase (spontaneous), no gene assigned.
- NADP + L-Proline <-> NADPH + 2 H+ + 1-Pyrroline-5-carboxylate in the cytosol. L-Proline:NADP+ 5-oxidoreductase (EC 1.5.1.2), encoded by FERP_RS09390.
- NAD + L-Proline <-> NADH + 2 H+ + 1-Pyrroline-5-carboxylate in the cytosol. L-Proline:NAD+ 5-oxidoreductase (EC 1.5.1.2), encoded by FERP_RS09390.
- 2-Oxoglutarate + N-Acetylornithine <-> L-Glutamate + 2-Acetamido-5-oxopentanoate in the cytosol. N2-Acetyl-L-ornithine:2-oxoglutarate aminotransferase (EC 2.6.1.11), encoded by FERP_RS01920.
- Acetyl-CoA + L-Glutamate -> CoA + H+ + N-Acetyl-L-glutamate in the cytosol. Acetyl-CoA:L-glutamate N-acetyltransferase (EC 2.3.1.1), encoded by argJ [FERP_RS11720].
- L-Glutamate + N-Acetylornithine <-> Ornithine + N-Acetyl-L-glutamate in the cytosol. N2-Acetyl-L-ornithine:L-glutamate N-acetyltransferase (EC 2.3.1.35), encoded by argJ [FERP_RS11720].
- Ornithine -> NH3 + L-Proline in the cytosol. L-ornithine ammonia-lyase (cyclizing; L-proline-forming) (EC 4.3.1.12), encoded by ala [FERP_RS09930].
- H2O + N-Acetylornithine <-> Acetate + Ornithine in the cytosol. N2-Acetyl-L-ornithine amidohydrolase (EC 3.5.1.14, 3.5.1.16), encoded by FERP_RS03395 and FERP_RS07195.
- Ornithine + Carbamoylphosphate -> Phosphate + H+ + Citrulline in the cytosol. Carbamoyl-phosphate:L-ornithine carbamoyltransferase (EC 2.1.3.3), encoded by argF [FERP_RS03605].
- Ornithine + H+ -> CO2 + Putrescine in the cytosol. L-ornithine carboxy-lyase (putrescine-forming) (EC 4.1.1.17), no gene assigned.
- ATP + N-Acetyl-L-glutamate <-> ADP + n-acetylglutamyl-phosphate in the cytosol. ATP:N-acetyl-L-glutamate 5-phosphotransferase (EC 2.7.2.8), encoded by argB [FERP_RS11200].
- NADPH + H+ + n-acetylglutamyl-phosphate -> NADP + Phosphate + 2-Acetamido-5-oxopentanoate in the cytosol. N-acetyl-L-glutamate-5-semialdehyde:NADP+ 5-oxidoreductase (phosphrylating) (EC 1.2.1.38), encoded by argC [FERP_RS04630].
- H2O + 4-Guanidinobutanamide -> NH3 + 4-Guanidinobutanoate in the cytosol. 4-Guanidinobutanamide amidohydrolase (EC 3.5.1.4), encoded by FERP_RS01995.
- H2O + Agmatine -> Urea + Putrescine in the cytosol. Agmatine amidinohydrolase (EC 3.5.3.11), encoded by speB [FERP_RS01035].